Type IVB secretion/DNA transfer system in Ruegeria pomeroyi DSS-3

Genome GCF_000011965.2 (Alphaproteobacteria); 1 of 7 orthologous groups present.

- DotF, Type IVB secretion/DNA transfer system protein DotF/IcmG (COG6037): SPO_RS19550 (WP_044029420.1, 434 aa)
Not found in this genome: DotC (COG6034), DotD (COG6035), DotE (COG6036), DotG (COG1357), DotH (COG6038), DotN (COG6039)
